Vesicle trafficking > post-Golgi trafficking > target membrane fusion > regulation
Brassica oleracea, MapMan bin assignment (PLAZA 5.0)

Identifier: 22.3.5.2
Parent bin: Vesicle trafficking > post-Golgi trafficking > target membrane fusion
Child terms with annotated genes: Vesicle trafficking > post-Golgi trafficking > target membrane fusion > regulation > regulatory protein (VPS45) (3); Vesicle trafficking > post-Golgi trafficking > target membrane fusion > regulation > tethering factor (TNO1) (2); Vesicle trafficking > post-Golgi trafficking > target membrane fusion > regulation > regulatory protein (TMS) (3); Vesicle trafficking > post-Golgi trafficking > target membrane fusion > regulation > regulatory ATPase (NSF/SEC18) (5); Vesicle trafficking > post-Golgi trafficking > target membrane fusion > regulation > regulatory protein (alpha-SNAP/SEC17) (2)

Vesicle trafficking > post-Golgi trafficking > target membrane fusion > regulation > regulatory protein (VPS45) (3):
- BolC6t38256H
- BolC6t38277H
- BolC2t09452H

Vesicle trafficking > post-Golgi trafficking > target membrane fusion > regulation > tethering factor (TNO1) (2):
BolC3t19641H, BolC5t31302H

Vesicle trafficking > post-Golgi trafficking > target membrane fusion > regulation > regulatory protein (TMS) (3):
- BolC7t46550H
- BolC2t06205H
- BolC9t59883H

Vesicle trafficking > post-Golgi trafficking > target membrane fusion > regulation > regulatory ATPase (NSF/SEC18) (5):
- BolC1t02617H
- BolC3t15951H
- BolC3t15961H
- BolC5t31746H
- BolC9t56131H

Vesicle trafficking > post-Golgi trafficking > target membrane fusion > regulation > regulatory protein (alpha-SNAP/SEC17) (2):
- BolC6t37511H
- BolC8t50770H
